EMBL GEMs Corynebacterium lipophiloflavum DSM 44291: Alternate Carbon Metabolism
Organism: Corynebacterium lipophiloflavum DSM 44291
50 reactions and 31 genes.
The model file names no subsystems; reactions are grouped by the subsystem or pathway that their identifiers have in BiGG, VMH, KEGG or MetaCyc, so a group may be only a fragment of its pathway.

1. N-acetylmuramate 6-phosphate hydrolase, EC 4.2.1.126
   N-acetylmuramate 6-phosphate + H2O -> N-Acetyl-D-glucosamine 6-phosphate + D-Lactate  (cytosol)

2. Aldehyde dehydrogenase (acetaldehyde, NAD), EC 1.2.1.5
   Acetaldehyde + H2O + NAD+ -> Acetate + 2 H+ + NADH  (cytosol)
   Genes: WP_006840497.1

3. Aldehyde dehydrogenase (acetaldehyde, NADP), EC 1.2.1.5
   Acetaldehyde + H2O + NADP+ -> Acetate + 2 H+ + NADPH  (cytosol)
   Genes: WP_006840497.1

4. Aldehyde dehydrogenase (propanal, NADP)
   H2O + NADP+ + Propanal -> 2 H+ + NADPH + Propionate (n-C3:0)  (cytosol)
   Genes: WP_006840497.1

5. Acetate-CoA ligase (ADP-forming), EC 6.2.1.13
   ATP + CoA + Propionate (n-C3:0) -> ADP + Phosphate + Propanoyl-CoA  (cytosol)

6. 2-methylcitrate synthase, EC 2.3.3.5
   H2O + Oxaloacetate + Propanoyl-CoA -> 2-Methylcitrate + CoA + H+  (cytosol)

7. 2-methylcitrate dehydratase, EC 4.2.1.79
   2-Methylcitrate -> Cis-2-Methylaconitate + H2O  (cytosol)
   Genes: WP_006839560.1

8. 2-methylisocitrate dehydratase, EC 4.2.1.99
   Cis-2-Methylaconitate + H2O <-> Methylisocitrate  (cytosol)

9. Methylisocitrate lyase, EC 4.1.3.30
   Methylisocitrate <-> Pyruvate + Succinate  (cytosol)
   Genes: WP_006839561.1

10. 3-oxoacid CoA-transferase (Succinyl-CoA: 3-methylbutanoate)
   Succinyl-CoA + 3-Methylbutanoic acid <-> Succinate + Isovaleryl-CoA  (cytosol)

11. 4-methyl-2-oxopentaoate dehydrogenase (ferredoxin)
   4-Methyl-2-oxopentanoate + CoA + Ferredoxin (oxidized form 4:2) <-> CO2 + H+ + Isovaleryl-CoA + Ferredoxin (reduced form 4:2)  (cytosol)

12. Pyruvate synthase
   2-Oxobutanoate + CoA + Ferredoxin (oxidized form 4:2) <-> CO2 + H+ + Propanoyl-CoA + Ferredoxin (reduced form 4:2)  (cytosol)

13. 3-methyl-2-oxopentanoate dehydrogenase (ferredoxin)
   (S)-3-Methyl-2-oxopentanoate + CoA + Ferredoxin (oxidized form 4:2) <-> CO2 + H+ + 2-Methylbutanoyl-CoA + Ferredoxin (reduced form 4:2)  (cytosol)

14. Propanoyl-CoA: succinate CoA-transferase, EC 2.8.3.1
   Propanoyl-CoA + Succinate -> Propionate (n-C3:0) + Succinyl-CoA  (cytosol)
   Genes: WP_006840643.1

15. Propionate kinase, EC 2.7.2.15
   ADP + Propanoyl phosphate <-> ATP + Propionate (n-C3:0)  (cytosol)
   Genes: WP_006840606.1

16. Phosphate acetyltransferase, EC 2.3.1.8
   Phosphate + Propanoyl-CoA -> CoA + Propanoyl phosphate  (cytosol)
   Genes: WP_006840523.1

17. Cytidine hydrolase, EC 3.2.2.8
   Cytidine + H2O -> Cytosine + D-Ribose  (cytosol)
   Genes: WP_006840100.1

18. Ribokinase, EC 2.7.1.15
   ATP + D-Ribose -> ADP + H+ + Alpha-D-Ribose 5-phosphate  (cytosol)
   Genes: WP_006841281.1

19. Ribose 5-phosphate phosphatase
   H2O + Alpha-D-Ribose 5-phosphate -> Phosphate + D-Ribose  (cytosol)
   Genes: WP_006841031.1

20. Beta-fructofuranosidase, EC 3.2.1.26
   H2O + Sucrose 6-phosphate -> D-Fructose + D-Glucose 6-phosphate  (cytosol)
   Genes: WP_006840699.1

21. Hexokinase (D-fructose:ATP), EC 2.7.1.4
   ATP + D-Fructose -> ADP + D-Fructose 6-phosphate + H+  (cytosol)

22. D-fructose 6-phosphate phosphatase
   D-Fructose 6-phosphate + H2O -> D-Fructose + Phosphate  (cytosol)
   Genes: WP_006841031.1

23. Mannose-6-phosphate isomerase, EC 5.3.1.8
   D-Mannose 6-phosphate <-> D-Fructose 6-phosphate  (cytosol)
   Genes: WP_006839744.1 or WP_083789491.1

24. Phosphoglucomutase, EC 5.4.2.5
   D-Glucose 1-phosphate <-> D-Glucose 6-phosphate  (cytosol)
   Genes: WP_006839668.1 or WP_006840315.1

25. Alpha,alpha-trehalose-phosphate synthase (UDP-forming), EC 2.4.1.15
   D-Glucose 6-phosphate + UDPglucose -> H+ + Alpha,alpha'-Trehalose 6-phosphate + UDP  (cytosol)
   Genes: WP_006840608.1

26. Trehalose-phosphatase, EC 3.1.3.12
   H2O + Alpha,alpha'-Trehalose 6-phosphate -> Phosphate + Trehalose  (cytosol)
   Genes: WP_006840606.1 or (WP_006840606.1 and WP_083789547.1)

27. Maltose trehalose isomerase, EC 5.4.99.16
   Trehalose <-> Maltose  (cytosol)
   Genes: WP_006839807.1 or WP_006839808.1

28. Amylomaltase (maltotriose), EC 2.4.1.25
   Maltose + Maltotriose -> D-Glucose + Maltotetraose  (cytosol)
   Genes: WP_040422479.1

29. Amylomaltase (maltotetraose), EC 2.4.1.25
   Maltose + Maltotetraose -> D-Glucose + Maltopentaose  (cytosol)
   Genes: WP_040422479.1

30. Amylomaltase (maltopentaose), EC 2.4.1.25
   Maltose + Maltopentaose -> D-Glucose + Maltohexaose  (cytosol)
   Genes: WP_040422479.1

31. Amylomaltase (maltohexaose), EC 2.4.1.25
   Maltose + Maltohexaose -> D-Glucose + Maltoheptaose  (cytosol)
   Genes: WP_040422479.1

32. Maltodextrin phosphorylase (maltoheptaose), EC 2.4.1.1
   Maltoheptaose + Phosphate <-> D-Glucose 1-phosphate + Maltohexaose  (cytosol)
   Genes: WP_006840022.1

33. Maltodextrin phosphorylase (maltopentaose), EC 2.4.1.1
   Maltopentaose + Phosphate <-> D-Glucose 1-phosphate + Maltotetraose  (cytosol)
   Genes: WP_006840022.1

34. Maltodextrin phosphorylase (maltohexaose), EC 2.4.1.1
   Maltohexaose + Phosphate <-> D-Glucose 1-phosphate + Maltopentaose  (cytosol)
   Genes: WP_006840022.1

35. UDPglucose--hexose-1-phosphate uridylyltransferase, EC 2.7.7.12
   Alpha-D-Galactose 1-phosphate + UDPglucose <-> D-Glucose 1-phosphate + UDPgalactose  (cytosol)

36. UDPglucose 4-epimerase, EC 5.1.3.2
   UDPglucose <-> UDPgalactose  (cytosol)
   Genes: WP_006839376.1 or WP_006840157.1

37. Maltodextrin glucosidase (maltotetraose)
   H2O + Maltotetraose -> D-Glucose + Maltotriose  (cytosol)
   Genes: WP_006839118.1

38. Maltodextrin glucosidase (maltotriose), EC 3.2.1.20
   H2O + Maltotriose -> D-Glucose + Maltose  (cytosol)
   Genes: WP_006839118.1

39. Fructose-1-phosphate kinase, EC 2.7.1.56
   ATP + D-Fructose 1-phosphate -> ADP + D-Fructose 1,6-bisphosphate + H+  (cytosol)
   Genes: WP_006840147.1

40. 3-hydroxyadipyl-CoA dehydrogenase (NAD+), EC 1.1.1.35
   (3S)-3-Hydroxyadipyl-CoA + NAD+ <-> H+ + NADH + 3-Oxoadipyl-CoA  (cytosol)
   Genes: WP_006841264.1

41. Lactaldehyde dehydrogenase, EC 1.2.1.22
   H2O + L-Lactaldehyde + NAD+ -> 2 H+ + L-Lactate + NADH  (cytosol)
   Genes: WP_006840497.1

42. Oxalyl-CoA decarboxylase, EC 4.1.1.8
   H+ + Oxalyl-CoA -> CO2 + Formyl-CoA  (cytosol)

43. Phosphoglycolate phosphatase, EC 3.1.3.18
   2-Phosphoglycolate + H2O -> Glycolate + Phosphate  (cytosol)
   Genes: WP_006839881.1

44. Phosphomannomutase, EC 5.4.2.8
   D-Mannose 1-phosphate <-> D-Mannose 6-phosphate  (cytosol)
   Genes: WP_006839492.1 or WP_040422219.1

45. Mannose 6-phosphate phosphatase
   H2O + D-Mannose 6-phosphate -> D-Mannose + Phosphate  (cytosol)
   Genes: WP_006841031.1 or WP_040422605.1

46. Hexokinase (D-mannose:ATP), EC 2.7.1.7
   ATP + D-Mannose -> ADP + H+ + D-Mannose 6-phosphate  (cytosol)

47. Uridine hydrolase, EC 3.2.2.3
   H2O + Uridine -> D-Ribose + Uracil  (cytosol)
   Genes: WP_006840100.1

48. Glycerol-3-phosphatase, EC 3.1.3.21
   Glycerol 3-phosphate + H2O -> Glycerol + Phosphate  (cytosol)
   Genes: WP_006841031.1

49. Glycerol dehydrogenase, EC 1.1.1.6
   Glycerol + NAD+ -> Dihydroxyacetone + H+ + NADH  (cytosol)
   Genes: WP_006841291.1

50. Glycerol kinase, EC 2.7.1.30
   ATP + Glycerol -> ADP + Glycerol 3-phosphate + H+  (cytosol)
   Genes: WP_006840410.1